Organism: Solanum tuberosum
Source: PlantRegMap
Method: promoter scan with the factor's binding motif, no further support

Genes with the motif in their promoter (600):
PGSC0003DMG400018987, PGSC0003DMG401020664, PGSC0003DMG402014864, PGSC0003DMG400028222, PGSC0003DMG400010170, PGSC0003DMG400041720, PGSC0003DMG400011623, PGSC0003DMG400036742, PGSC0003DMG400017775, PGSC0003DMG402017626, PGSC0003DMG400033089, PGSC0003DMG400038784, PGSC0003DMG400040503, PGSC0003DMG400014646, PGSC0003DMG400028175, PGSC0003DMG400039741, PGSC0003DMG400018104, PGSC0003DMG400016540, PGSC0003DMG400002766, PGSC0003DMG403005999, PGSC0003DMG400014595, PGSC0003DMG400039014, PGSC0003DMG400030870, PGSC0003DMG400036157, PGSC0003DMG400015690,
PGSC0003DMG400014234, PGSC0003DMG400045663, PGSC0003DMG400035784, PGSC0003DMG400038646, PGSC0003DMG400036090, PGSC0003DMG400000738, PGSC0003DMG400002985, PGSC0003DMG400024934, PGSC0003DMG400038468, PGSC0003DMG400015372, PGSC0003DMG400020677, PGSC0003DMG400002182, PGSC0003DMG400003106, PGSC0003DMG400009759, PGSC0003DMG400024464, PGSC0003DMG400035286, PGSC0003DMG400013068, PGSC0003DMG401016407, PGSC0003DMG400000439, PGSC0003DMG400021823, PGSC0003DMG400030417, PGSC0003DMG400045592, PGSC0003DMG401026561, PGSC0003DMG400040947, PGSC0003DMG400020172,
PGSC0003DMG400039122, PGSC0003DMG400040897, PGSC0003DMG400014103, PGSC0003DMG401010693, PGSC0003DMG400016984, PGSC0003DMG400024834, PGSC0003DMG400030237, PGSC0003DMG400013572, PGSC0003DMG400030669, PGSC0003DMG400001079, PGSC0003DMG400037281, PGSC0003DMG400035836, PGSC0003DMG400019581, PGSC0003DMG400008989, PGSC0003DMG400020167, PGSC0003DMG400012344, PGSC0003DMG400042246, PGSC0003DMG400025132, PGSC0003DMG400029553, PGSC0003DMG400016647, PGSC0003DMG400023169, PGSC0003DMG400028255, PGSC0003DMG400030665, PGSC0003DMG400035680, PGSC0003DMG400042080,
PGSC0003DMG400036673, PGSC0003DMG400044608, PGSC0003DMG400040160, PGSC0003DMG400003035, PGSC0003DMG400013979, PGSC0003DMG400037076, PGSC0003DMG400042505, PGSC0003DMG400022491, PGSC0003DMG400006860, PGSC0003DMG400007875, PGSC0003DMG400043936, PGSC0003DMG400041468, PGSC0003DMG402028917, PGSC0003DMG400043927, PGSC0003DMG403028300, PGSC0003DMG400028387, PGSC0003DMG400045342, PGSC0003DMG400036244, PGSC0003DMG400007624, PGSC0003DMG400001432, PGSC0003DMG400043650, PGSC0003DMG400039712, PGSC0003DMG400010310, PGSC0003DMG400000904, PGSC0003DMG400024166,
PGSC0003DMG400003460, PGSC0003DMG400044985, PGSC0003DMG400023988, PGSC0003DMG400004412, PGSC0003DMG400009611, PGSC0003DMG403002701, PGSC0003DMG400019518, PGSC0003DMG402018159, PGSC0003DMG400005329, PGSC0003DMG400031102, PGSC0003DMG400029294, PGSC0003DMG400026455, PGSC0003DMG400043021, PGSC0003DMG400000116, PGSC0003DMG401033036, PGSC0003DMG400040928, PGSC0003DMG400030646, PGSC0003DMG400044104, PGSC0003DMG400039814, PGSC0003DMG400027966, PGSC0003DMG401027355, PGSC0003DMG400044637, PGSC0003DMG400002799, PGSC0003DMG400001086, PGSC0003DMG400035263,
PGSC0003DMG400045277, PGSC0003DMG401029578, PGSC0003DMG400044921, PGSC0003DMG400044980, PGSC0003DMG400025001, PGSC0003DMG400024109, PGSC0003DMG400002626, PGSC0003DMG400046819, PGSC0003DMG402008965, PGSC0003DMG400034618, PGSC0003DMG400022440, PGSC0003DMG400000677, PGSC0003DMG400030629, PGSC0003DMG400045972, PGSC0003DMG400012170, PGSC0003DMG400036451, PGSC0003DMG400003529, PGSC0003DMG400043110, PGSC0003DMG402016322, PGSC0003DMG400029409, PGSC0003DMG400030395, PGSC0003DMG400013414, PGSC0003DMG400025328, PGSC0003DMG400003134, PGSC0003DMG400001360,
PGSC0003DMG400035572, PGSC0003DMG400009884, PGSC0003DMG400018359, PGSC0003DMG400029337, PGSC0003DMG400040959, PGSC0003DMG400019718, PGSC0003DMG400037068, PGSC0003DMG400023393, PGSC0003DMG401024549, PGSC0003DMG400046956, PGSC0003DMG400042105, PGSC0003DMG400020391, PGSC0003DMG400003916, PGSC0003DMG400020609, PGSC0003DMG400006089, PGSC0003DMG400007904, PGSC0003DMG400038819, PGSC0003DMG400020095, PGSC0003DMG400013768, PGSC0003DMG400040829, PGSC0003DMG400006436, PGSC0003DMG400000079, PGSC0003DMG400016542, PGSC0003DMG400034479, PGSC0003DMG400022303,
PGSC0003DMG400011973, PGSC0003DMG400020868, PGSC0003DMG400017238, PGSC0003DMG400004477, PGSC0003DMG402025066, PGSC0003DMG400011724, PGSC0003DMG400010147, PGSC0003DMG400034809, PGSC0003DMG400025108, PGSC0003DMG400047104, PGSC0003DMG400020869, PGSC0003DMG400011542, PGSC0003DMG400025515, PGSC0003DMG400004769, PGSC0003DMG402031202, PGSC0003DMG400001767, PGSC0003DMG400013413, PGSC0003DMG400025957, PGSC0003DMG400028670, PGSC0003DMG400005975, PGSC0003DMG400034882, PGSC0003DMG400026393, PGSC0003DMG400034737, PGSC0003DMG400002638, PGSC0003DMG400027086,
PGSC0003DMG400026730, PGSC0003DMG400036169, PGSC0003DMG400042357, PGSC0003DMG400025149, PGSC0003DMG400035723, PGSC0003DMG401008383, PGSC0003DMG400043172, PGSC0003DMG400042337, PGSC0003DMG400041389, PGSC0003DMG400044291, PGSC0003DMG400025143, PGSC0003DMG400026702, PGSC0003DMG400035858, PGSC0003DMG400042363, PGSC0003DMG400010204, PGSC0003DMG400016669, PGSC0003DMG402012679, PGSC0003DMG400022266, PGSC0003DMG400023224, PGSC0003DMG400030806, PGSC0003DMG400001519, PGSC0003DMG400024891, PGSC0003DMG400017914, PGSC0003DMG400037309, PGSC0003DMG400009907,
PGSC0003DMG400008423, PGSC0003DMG400004880, PGSC0003DMG400001900, PGSC0003DMG400043609, PGSC0003DMG400007894, PGSC0003DMG400021105, PGSC0003DMG400013679, PGSC0003DMG402000524, PGSC0003DMG401005337, PGSC0003DMG400027179, PGSC0003DMG400026568, PGSC0003DMG400041734, PGSC0003DMG400008587, PGSC0003DMG400022714, PGSC0003DMG400003738, PGSC0003DMG400013504, PGSC0003DMG400046755, PGSC0003DMG400038046, PGSC0003DMG400045573, PGSC0003DMG400036077, PGSC0003DMG400039788, PGSC0003DMG402011367, PGSC0003DMG400003519, PGSC0003DMG400038094, PGSC0003DMG400011101,
PGSC0003DMG400030221, PGSC0003DMG400040774, PGSC0003DMG400008328, PGSC0003DMG400000842, PGSC0003DMG400013438, PGSC0003DMG400040476, PGSC0003DMG400037892, PGSC0003DMG400001178, PGSC0003DMG400044882, PGSC0003DMG400029926, PGSC0003DMG400008639, PGSC0003DMG400031278, PGSC0003DMG400001660, PGSC0003DMG400040543, PGSC0003DMG400002049, PGSC0003DMG400024326, PGSC0003DMG402027913, PGSC0003DMG400038655, PGSC0003DMG400000460, PGSC0003DMG400036870, PGSC0003DMG400027414, PGSC0003DMG400045818, PGSC0003DMG400040175, PGSC0003DMG400016211, PGSC0003DMG400001885,
PGSC0003DMG400003561, PGSC0003DMG400016124, PGSC0003DMG400041844, PGSC0003DMG400013911, PGSC0003DMG400036344, PGSC0003DMG400007702, PGSC0003DMG400023748, PGSC0003DMG400024594, PGSC0003DMG400016541, PGSC0003DMG400004146, PGSC0003DMG400040141, PGSC0003DMG400018844, PGSC0003DMG400002461, PGSC0003DMG400021507, PGSC0003DMG400036922, PGSC0003DMG400014131, PGSC0003DMG400031093, PGSC0003DMG400045985, PGSC0003DMG400013450, PGSC0003DMG401006689, PGSC0003DMG400010141, PGSC0003DMG400011823, PGSC0003DMG400029195, PGSC0003DMG400035375, PGSC0003DMG402024549,
PGSC0003DMG400013526, PGSC0003DMG400024827, PGSC0003DMG400007359, PGSC0003DMG400007042, PGSC0003DMG400029177, PGSC0003DMG400040547, PGSC0003DMG400009245, PGSC0003DMG400027730, PGSC0003DMG400030701, PGSC0003DMG400040823, PGSC0003DMG400026920, PGSC0003DMG400001594, PGSC0003DMG400033911, PGSC0003DMG400029633, PGSC0003DMG400043448, PGSC0003DMG400035434, PGSC0003DMG400033661, PGSC0003DMG401018895, PGSC0003DMG400001574, PGSC0003DMG400041075, PGSC0003DMG400017171, PGSC0003DMG400036414, IPKA, PGSC0003DMG400013412, PGSC0003DMG400043984,
PGSC0003DMG400022898, PGSC0003DMG400000247, PGSC0003DMG400027598, PGSC0003DMG400014440, PGSC0003DMG400027959, PGSC0003DMG400024922, PGSC0003DMG400022451, PGSC0003DMG400041009, PGSC0003DMG400003419, PGSC0003DMG400019241, PGSC0003DMG400023669, PGSC0003DMG400036796, PGSC0003DMG400013753, PGSC0003DMG400017960, PGSC0003DMG400041241, PGSC0003DMG400000351, PGSC0003DMG400010472, PGSC0003DMG400036010, PGSC0003DMG400044293, PGSC0003DMG400045946, PGSC0003DMG400029285, PGSC0003DMG400020272, PGSC0003DMG400009432, PGSC0003DMG400014035, PGSC0003DMG402008032,
PGSC0003DMG400027360, PGSC0003DMG400002503, PGSC0003DMG400021691, PGSC0003DMG400017930, PGSC0003DMG400005423, PGSC0003DMG400016394, PGSC0003DMG400037934, PGSC0003DMG400018866, PGSC0003DMG400010135, PGSC0003DMG400043564, PGSC0003DMG400009946, PGSC0003DMG402015043, PGSC0003DMG401005306, PGSC0003DMG400015426, PGSC0003DMG400029894, PGSC0003DMG402026984, PGSC0003DMG400001855, PGSC0003DMG400046795, PGSC0003DMG400000759, PGSC0003DMG400001438, PGSC0003DMG400035669, PGSC0003DMG400006226, PGSC0003DMG400042950, PGSC0003DMG400041083, PGSC0003DMG400040836,
PGSC0003DMG400033900, PGSC0003DMG402017962, PGSC0003DMG400018825, PGSC0003DMG402023116, PGSC0003DMG400042682, PGSC0003DMG400011846, PGSC0003DMG400022277, PGSC0003DMG400002266, PGSC0003DMG400003330, PGSC0003DMG400043132, PGSC0003DMG400012568, PGSC0003DMG400041334, PGSC0003DMG400030131, PGSC0003DMG400045766, PGSC0003DMG400007159, PGSC0003DMG400009417, PGSC0003DMG400038773, PGSC0003DMG400018818, PGSC0003DMG400010684, PGSC0003DMG400014471, PGSC0003DMG402026561, PGSC0003DMG400007127, PGSC0003DMG400014924, PGSC0003DMG401012679, PGSC0003DMG400031293,
PGSC0003DMG400011119, PGSC0003DMG400023587, PGSC0003DMG400012747, PGSC0003DMG400037473, PGSC0003DMG400016712, PGSC0003DMG400026281, PGSC0003DMG401001040, PGSC0003DMG400035765, PGSC0003DMG400035068, PGSC0003DMG400022297, PGSC0003DMG400035901, PGSC0003DMG400009470, PGSC0003DMG403006826, PGSC0003DMG400039842, PGSC0003DMG400020322, PGSC0003DMG402027033, PGSC0003DMG400027784, PGSC0003DMG400035055, PGSC0003DMG400044388, PGSC0003DMG401008474, PGSC0003DMG402010480, PGSC0003DMG400043763, PGSC0003DMG400012654, PGSC0003DMG400000619, PGSC0003DMG400045135,
PGSC0003DMG400044449, PGSC0003DMG400005016, PGSC0003DMG400042556, PGSC0003DMG400041650, PGSC0003DMG400040357, PGSC0003DMG400041052, PGSC0003DMG400029819, PGSC0003DMG400035067, PGSC0003DMG400004891, PGSC0003DMG400041682, PGSC0003DMG400018169, PGSC0003DMG400044452, PGSC0003DMG401007944, PGSC0003DMG400010165, PGSC0003DMG400036966, PGSC0003DMG400018233, PGSC0003DMG401009595, PGSC0003DMG400040324, PGSC0003DMG400028493, PGSC0003DMG400024701, PGSC0003DMG400017160, PGSC0003DMG400025631, PGSC0003DMG400019025, PGSC0003DMG400003812, PGSC0003DMG402008383,
PGSC0003DMG400025625, PGSC0003DMG400014723, PGSC0003DMG400037645, PGSC0003DMG400042358, PGSC0003DMG400008563, PGSC0003DMG402014350, PGSC0003DMG400027293, PGSC0003DMG400013577, PGSC0003DMG400021107, PGSC0003DMG400007953, PGSC0003DMG400026216, PGSC0003DMG400030083, PGSC0003DMG400025320, PGSC0003DMG400040550, PGSC0003DMG400021319, PGSC0003DMG400005965, PGSC0003DMG400029336, PGSC0003DMG400015957, PGSC0003DMG400030561, PGSC0003DMG400025408, PGSC0003DMG400037146, PGSC0003DMG400046400, PGSC0003DMG400015874, PGSC0003DMG400044589, PGSC0003DMG400044756,
PGSC0003DMG400026956, PGSC0003DMG401007888, PGSC0003DMG400046048, PGSC0003DMG402024737, PGSC0003DMG400018144, PGSC0003DMG400039405, PGSC0003DMG400047006, PGSC0003DMG400003258, PGSC0003DMG400020113, PGSC0003DMG400024641, PGSC0003DMG400022556, PGSC0003DMG400034987, PGSC0003DMG400000063, PGSC0003DMG400005892, PGSC0003DMG400021391, PGSC0003DMG400000861, PGSC0003DMG400036381, PGSC0003DMG400045289, PGSC0003DMG400004271, PGSC0003DMG400001618, PGSC0003DMG400021315, PGSC0003DMG400036444, PGSC0003DMG400008925, PGSC0003DMG400034354, PGSC0003DMG400015608,
PGSC0003DMG400041744, PGSC0003DMG400030174, PGSC0003DMG400043333, PGSC0003DMG400018367, PGSC0003DMG400045458, PGSC0003DMG400038216, PGSC0003DMG401023640, PGSC0003DMG400030466, PGSC0003DMG400022376, PGSC0003DMG400043220, PGSC0003DMG400040200, PGSC0003DMG400024335, PGSC0003DMG400014669, PGSC0003DMG402005711, PGSC0003DMG400021957, PGSC0003DMG400028315, PGSC0003DMG401011522, PGSC0003DMG400045015, PGSC0003DMG400003753, PGSC0003DMG400038903, PGSC0003DMG400029879, PGSC0003DMG400034353, PGSC0003DMG400013098, PGSC0003DMG400007867, PGSC0003DMG400023441,
PGSC0003DMG400005789, PGSC0003DMG400020459, PGSC0003DMG400007738, PGSC0003DMG400000592, PGSC0003DMG400009908, PGSC0003DMG400025632, PGSC0003DMG400026255, PGSC0003DMG400018358, PGSC0003DMG400002723, PGSC0003DMG400013440, PGSC0003DMG400012636, PGSC0003DMG401024607, PGSC0003DMG401016336, PGSC0003DMG400042705, PGSC0003DMG400026560, PGSC0003DMG400045873, PGSC0003DMG400046348, PGSC0003DMG400036890, PGSC0003DMG400015048, PGSC0003DMG400015169, PGSC0003DMG400018284, PGSC0003DMG400024836, PGSC0003DMG400020460, PGSC0003DMG400010044, PGSC0003DMG400027477,
PGSC0003DMG400021509, PGSC0003DMG400030372, PGSC0003DMG400007068, PGSC0003DMG400035394, PGSC0003DMG400024633, PGSC0003DMG400004083, PGSC0003DMG400006382, PGSC0003DMG401026923, PGSC0003DMG400028482, PGSC0003DMG400047042, PGSC0003DMG401028513, PGSC0003DMG400020673, PGSC0003DMG400017570, PGSC0003DMG400003551, PGSC0003DMG400011850, PGSC0003DMG400035033, PGSC0003DMG400024852, PGSC0003DMG401015876, PGSC0003DMG400002838, PGSC0003DMG400041651, PGSC0003DMG400013673, PGSC0003DMG400039916, PGSC0003DMG400028832, PGSC0003DMG400028465, PGSC0003DMG400008263,
PGSC0003DMG400039543, PGSC0003DMG400027803, PGSC0003DMG400021530, PGSC0003DMG400011414, PGSC0003DMG400012625, PGSC0003DMG400028758, PGSC0003DMG400046115, PGSC0003DMG400022911, PGSC0003DMG400016156, PGSC0003DMG400011027, PGSC0003DMG400020401, PGSC0003DMG400014195, PGSC0003DMG400039928, PGSC0003DMG400020073, PGSC0003DMG400033043, PGSC0003DMG400025333, PGSC0003DMG400020484, PGSC0003DMG402005306, PGSC0003DMG400003704, PGSC0003DMG400012791, PGSC0003DMG402002516, PGSC0003DMG400045739, PGSC0003DMG400001715, PGSC0003DMG401004013, PGSC0003DMG400005153

Regulon: PGSC0003DMG400004922 targets
